Ubiquinone and other terpenoid-quinone biosynthesis in Enterobacteriaceae bacterium 9 2 54FAA
Subsystem of AGORA2 Enterobacteriaceae bacterium 9 2 54FAA, a genome-scale metabolic model of Enterobacteriaceae bacterium 9 2 54FAA, version 2.01. It holds 20 reactions and 19 genes.

1. oxidoreductase (2OMMBOX), EC 1.14.13.-
   2-Octaprenyl-3-methyl-6-methoxy-1,4-benzoquinone + Nicotinamide adenine dinucleotide phosphate - reduced + O2 -> Water + Nicotinamide adenine dinucleotide phosphate + 2-Octaprenyl-3-methyl-5-hydroxy-6-methoxy-1,4-benzoquinone  (cytosol)
   Genes: 469613.3.354_16.peg
   MetaNetX MNXR60025

2. 3-demethylubiquinone-9 3-o-methyltransferase (DMQMT2), EC 2.1.1.64
   S-Adenosyl-L-methionine + 2-Octaprenyl-3-methyl-5-hydroxy-6-methoxy-1,4-benzoquinone <-> S-Adenosyl-L-homocysteine + Ubiquinone-8  (cytosol)
   Genes: 469613.3.1481_11.peg or 469613.3.1481_11.peg or 469613.3.901_11.peg or 469613.3.901_11.peg
   MetaNetX MNXR85363

3. S-adenosylmethione:2-demthylmenaquinone methyltransferase (menaquinone 8) (AMMQT8r)
   2-Demethylmenaquinone 8 + S-Adenosyl-L-methionine <-> S-Adenosyl-L-homocysteine + proton + Menaquinone 8  (cytosol)
   Genes: 469613.3.4222.peg
   MetaNetX MNXR68360

4. 2-heptaprenyl-1,4-naphthoquinone methyltransferase (EC 2.1.1.163) (PHYQS), EC 2.1.1.-
   S-Adenosyl-L-methionine + Demethylphylloquinone <-> S-Adenosyl-L-homocysteine + proton + phylloquinone  (cytosol)
   Genes: 469613.3.peg.4222
   MetaNetX MNXR74897

5. Chorismate pyruvate lyase (CHRPL), EC 4.1.3.40
   chorismate -> 4-hydroxybenzoate + Pyruvate  (cytosol)
   Genes: 469613.3.2739_1.peg
   MetaNetX MNXR1161

6. Hydroxybenzoate octaprenyltransferase (HBZOPT), EC 2.5.1.39
   4-hydroxybenzoate + all-trans-Octaprenyl diphosphate -> 3-Octaprenyl-4-hydroxybenzoate + Diphosphate  (cytosol)
   Genes: 469613.3.2740_4.peg
   MetaNetX MNXR55621

7. Octaprenyl-hydroxybenzoate decarboxylase (OPHBDC), EC 4.1.1.-
   3-Octaprenyl-4-hydroxybenzoate + proton -> 2-Octaprenylphenol + Carbon dioxide  (cytosol)
   Genes: 469613.3.4232_6.peg
   MetaNetX MNXR3978

8. R04987 (NOPHMO), EC 1.14.13.-
   2-Octaprenylphenol + proton + Nicotinamide adenine dinucleotide phosphate - reduced + O2 -> 2-Octaprenyl-6-hydroxyphenol + Water + Nicotinamide adenine dinucleotide phosphate  (cytosol)
   Genes: 469613.3.3148.peg
   MetaNetX MNXR15867

9. 2-octaprenyl-6-hydroxyphenol methylase (OHPHM), EC 2.1.1.222, 2.1.1.64
   2-Octaprenyl-6-hydroxyphenol + S-Adenosyl-L-methionine -> 2-Octaprenyl-6-methoxyphenol + S-Adenosyl-L-homocysteine + proton  (cytosol)
   Genes: 469613.3.1481_11.peg or 469613.3.1481_11.peg or 469613.3.901_11.peg or 469613.3.901_11.peg
   MetaNetX MNXR3953

10. 2-octaprenyl-6-methoxyphenol hydroxylase (2OMPHH), EC 1.14.13.-
   2-Octaprenyl-6-methoxyphenol + O2 -> 2-Octaprenyl-6-methoxy-1,4-benzoquinone + Water  (cytosol)
   Genes: 469613.3.3147.peg
   MetaNetX MNXR80794

11. isochorismate synthase (ICHORS), EC 5.4.99.6
   chorismate <-> Isochorismate  (cytosol)
   Genes: 469613.3.929.peg
   MetaNetX MNXR3070

12. 2-succinyl-5-enolpyruvyl-6-hydroxy-3-cyclohexene-1-carboxylic-acid synthase (SEPHCHS), EC 2.2.1.9
   2-Oxoglutarate + proton + Isochorismate -> 2-Succinyl-5-enolpyruvyl-6-hydroxy-3-cyclohexene-1-carboxylate + Carbon dioxide  (cytosol)
   Genes: 469613.3.928.peg
   MetaNetX MNXR57284

13. 2-succinyl-6-hydroxy-2,4-cyclohexadiene-1-carboxylate synthase (SHCHCS3), EC 4.2.99.20
   2-Succinyl-5-enolpyruvyl-6-hydroxy-3-cyclohexene-1-carboxylate -> 2-Succinyl-6-hydroxy-2,4-cyclohexadiene-1-carboxylate + Pyruvate  (cytosol)
   Genes: 469613.3.927.peg
   MetaNetX MNXR57288

14. O-succinylbenzoate-CoA synthase (SUCBZS), EC 4.2.1.-
   2-Succinyl-6-hydroxy-2,4-cyclohexadiene-1-carboxylate -> Water + o-Succinylbenzoate  (cytosol)
   Genes: 469613.3.925.peg
   MetaNetX MNXR4945

15. o-succinylbenzoate-CoA ligase (SUCBZL), EC 6.2.1.26
   ATP + Coenzyme A + o-Succinylbenzoate -> AMP + Diphosphate + O-Succinylbenzoyl-CoA  (cytosol)
   Genes: 469613.3.924.peg
   MetaNetX MNXR4944

16. naphthoate synthase (NPHS), EC 4.1.3.36
   O-Succinylbenzoyl-CoA -> Coenzyme A + 1,4-Dihydroxy-2-naphthoate  (cytosol)
   Genes: 469613.3.926.peg
   MetaNetX MNXR3857

17. 1,4-dihydroxy-2-naphthoate octaprenyltransferase (EC 2.5.1.74) (DHNAOPT)
   1,4-Dihydroxy-2-naphthoate + Phytyl diphosphate <-> Carbon dioxide + Demethylphylloquinone + proton + Diphosphate  (cytosol)
   Genes: 469613.3.peg.4110
   MetaNetX MNXR74896

18. 1,4-dihydroxy-2-naphthoate octaprenyltransferase (DHNAOT)
   1,4-Dihydroxy-2-naphthoate + all-trans-Octaprenyl diphosphate -> 2-Demethylmenaquinone 8 + Carbon dioxide + proton + Diphosphate  (cytosol)
   Genes: 469613.3.4110.peg

19. 1,4-dihydroxy-2-naphthoate octaprenyltransferase (DHNAOT4), EC 2.5.1.74
   1,4-Dihydroxy-2-naphthoate + proton + all-trans-Octaprenyl diphosphate -> 2-Demethylmenaquinol 8 + Carbon dioxide + Diphosphate  (cytosol)
   Genes: 469613.3.peg.4110
   MetaNetX MNXR55224

20. 1,4-dihydroxy-2-naphthoyl-CoA hydrolase (NCOAH)
   1,4-Dihydroxy-2-naphthoyl-CoA + Water -> Coenzyme A + 1,4-Dihydroxy-2-naphthoate + proton  (cytosol)
   Genes: 469613.3.2087.peg

Genes: 469613.3.354_16.peg, 469613.3.3147.peg, 469613.3.4222.peg, 469613.3.2739_1.peg, 469613.3.peg.4110, 469613.3.4110.peg, 469613.3.1481_11.peg, 469613.3.901_11.peg, 469613.3.2740_4.peg, 469613.3.929.peg, 469613.3.2087.peg, 469613.3.3148.peg, 469613.3.926.peg, 469613.3.4232_6.peg, 469613.3.peg.4222, 469613.3.928.peg, 469613.3.927.peg, 469613.3.924.peg, 469613.3.925.peg